EMBL GEMs Mycobacterium gilvum Spyr1: Phosphate and sulfur
Organism: Mycobacterium gilvum Spyr1
3 reactions and 2 genes.
The model file names no subsystems; reactions are grouped by the subsystem or pathway that their identifiers have in BiGG, VMH, KEGG or MetaCyc, so a group may be only a fragment of its pathway.

reaction | equation | compartment | EC | gene rule | PMID
FMN dependent monooxygenase  hexanesulfonate | O2 + Flavin mononucleotide reduced + Hexanesulfonate → FMN + H+ + H2O + Sulfite + Hexanal | cytosol | - | WP_013470788.1 | -
Sulfite reductase  NADPH2 | 4 H+ + 3 NADPH + Sulfite → 3 H2O + Hydrogen sulfide + 3 NADP+ | cytosol | 1.8.1.2 | WP_013470465.1 | -
FMN dependent monooxygenase  taurine | O2 + Taurine + Flavin mononucleotide reduced → FMN + H+ + H2O + Sulfite + Aminoacetaldehyde | cytosol | - | WP_013470788.1 | -

Genes: WP_013470788.1, WP_013470465.1